Organism: Lonicera japonica
Source: MapMan bin assignment (PLAZA 5.0)

Genes assigned to this bin (2):
- Lj5A116T63
- Lj8C381T1

MapMan bin: Protein modification > phosphorylation > TKL protein kinase superfamily > LRR-XIII protein kinase families > protein kinase (LRR-XIIIa)
Identifier: 18.4.1.13.1
Parent bin: Protein modification > phosphorylation > TKL protein kinase superfamily > LRR-XIII protein kinase families
